EMBL GEMs Actinoplanes philippinensis DSM 43019: Amino acids and related molecules
Organism: Actinoplanes philippinensis DSM 43019
11 reactions and 8 genes.
The model file names no subsystems; reactions are grouped by the subsystem or pathway that their identifiers have in BiGG, VMH, KEGG or MetaCyc, so a group may be only a fragment of its pathway.

1. Tetrahydrodipicolinate acetyltransferase (APATi), EC 2.3.1.-, 2.3.1.89
   Acetyl-CoA + H2O + 2,3,4,5-Tetrahydrodipicolinate → Coenzyme A + N Acetyl L 2 amino 6 oxopimelate  (cytosol)

2. Acetyl L L diaminopimelate aminotransferase (APTA1i)
   L-Glutamate + N Acetyl L 2 amino 6 oxopimelate → 2-Oxoglutarate + N6 Acetyl LL 2 6 diaminopimelate  (cytosol)
   Genes: WP_093622278.1

3. N6 acetyl LL 2 6 diaminoheptanedioate amidohydrolase (ADPDA)
   H2O + N6 Acetyl LL 2 6 diaminopimelate ⇌ LL-2,6-Diaminoheptanedioate + Acetate  (cytosol)
   Genes: WP_093610228.1

4. Ornithine transaminase (ORNTA_1), EC 2.6.1.13
   2-Oxoglutarate + L Ornithine → L-Glutamate + L-Glutamate 5-semialdehyde  (cytosol)
   Genes: WP_093619104.1

5. Dihydroxy acid dehydratase  2 3 dihydroxy 3 methylpentanoate (DHAD3)
   (R)-2,3-Dihydroxy-3-methylpentanoate → H2O + R 2 Oxo 3 methylpentanoate  (cytosol)
   Genes: WP_093617120.1

6. Isoleucine dehydrogenase (ILEDHr), EC 1.4.1.20, 1.4.1.9
   H2O + L-Isoleucine + Nicotinamide adenine dinucleotide ⇌ H+ + Nicotinamide adenine dinucleotide - reduced + Ammonium + R 2 Oxo 3 methylpentanoate  (cytosol)
   Genes: WP_093620684.1

7. Gamma glutamyltransferase (GGTAe2), EC 3.4.19, 3.4.19.13
   Reduced glutathione + H2O ⇌ Cys-Gly + L-Glutamate  (extracellular space)
   Genes: WP_093614141.1

8. Imidazolonepropionase (IZPN_1), EC 3.5.2, 3.5.2.7
   H2O + 4-Imidazolone-5-propanoate → N-Formimidoyl-L-glutamate  (cytosol)
   Genes: WP_093620274.1

9. Ornithine carbamoyltransferase (OCBT_1), EC 2.1.3.3
   Carbamoyl phosphate + L Ornithine ⇌ L-Citrulline + H+ + Phosphate  (cytosol)

10. 5 deoxyribos 5 ylhomocysteinase (RHCYS), EC 4.4.1.21
   H2O + S-Ribosyl-L-homocysteine → L-Homocysteine + D-Ribose  (cytosol)

11. Tryptophanase  L cysteine (TRPAS1), EC 4.4.1.1, 4.4.1.28, 4.4.1.8
   L-Cysteine + H2O → H+ + Hydrogen sulfide + Ammonium + Pyruvate  (cytosol)
   Genes: WP_093615930.1

Genes: WP_093610228.1, WP_093622278.1, WP_093617120.1, WP_093614141.1, WP_093620684.1, WP_093620274.1, WP_093619104.1, WP_093615930.1